Ergosterol biosynthesis in Gonapodya prolifera JEL478

Class: Steroid metabolism. Proteins placed by automatic annotation (unreviewed entries).

Other members. Genes: M427DRAFT_59874 (A0A139A5B5)
